Pathway: Ribosome biogenesis in eukaryotes - Comamonas squillarum
KEGG pathway csqu03008
Organism: Comamonas squillarum (Prokaryotes > Bacteria > Betaproteobacteria > Comamonas)
Genes are placed on KEGG's reference pathway by orthology. The organism may not use every step.
Only part of this genome's gene assignments is listed here.
Class: Genetic Information Processing > Translation

## Genes
  rnc (N4T19_21700): ribonuclease III [K03685; EC 3.1.26.3]
  orn (N4T19_10970): oligoribonuclease [K13288; EC 3.1.-.-]
